Photosynthesis > photophosphorylation > photosystem II > assembly > assembly factor (TerC)
Capsicum annuum, MapMan bin assignment (PLAZA 5.0)

Identifier: 1.1.1.3.17
Parent bin: Photosynthesis > photophosphorylation > photosystem II > assembly

Genes assigned to this bin (1):
- CAN.G933.18
